L-arginine biosynthesis in Streptomyces puniciscabiei

Class: Amino-acid biosynthesis. Proteins placed by automatic annotation (unreviewed entries).

Sub-pathway: N(2)-acetyl-L-ornithine from L-glutamate
Step 1 of 4: amino-acid N-acetyltransferase (EC 2.3.1.1); glutamate N-acetyltransferase (EC 2.3.1.35). Genes: argJ (FB563_5396, A0A542UMT1)
  L-glutamate + acetyl-CoA = N-acetyl-L-glutamate + CoA + H(+) [RHEA:24292]
  N(2)-acetyl-L-ornithine + L-glutamate = N-acetyl-L-glutamate + L-ornithine [RHEA:15349]
Step 2 of 4: acetylglutamate kinase (EC 2.7.2.8). Genes: argB (FB563_5397, A0A542UMM5)
  N-acetyl-L-glutamate + ATP = N-acetyl-L-glutamyl 5-phosphate + ADP [RHEA:14629]
Step 3 of 4: N-acetyl-gamma-glutamyl-phosphate reductase (EC 1.2.1.38). Genes: argC (FB563_5395, A0A542UMM8)
  N-acetyl-L-glutamate 5-semialdehyde + phosphate + NADP(+) = N-acetyl-L-glutamyl 5-phosphate + NADPH + H(+) [RHEA:21588]
Step 4 of 4: acetylornithine transaminase (EC 2.6.1.11). Genes: argD (FB563_5398, A0A542UMH9)
  N(2)-acetyl-L-ornithine + 2-oxoglutarate = N-acetyl-L-glutamate 5-semialdehyde + L-glutamate [RHEA:18049]

Sub-pathway: carbamoyl phosphate from bicarbonate
Step 1 of 1: carbamoyl-phosphate synthase (glutamine-hydrolyzing) (EC 6.3.5.5). Genes: carA (FB563_5512, A0A542UMU0)
  hydrogencarbonate + L-glutamine + 2 ATP + H2O = carbamoyl phosphate + L-glutamate + 2 ADP + phosphate + 2 H(+) [RHEA:18633]
  L-glutamine + H2O = L-glutamate + NH4(+) [RHEA:15889]
Step 1 of 1: carbamoyl-phosphate synthase (glutamine-hydrolyzing) (EC 6.3.5.5); carbamoyl-phosphate synthase (ammonia) (EC 6.3.4.16). Genes: carB (FB563_5513, A0A542UMY2)
  hydrogencarbonate + L-glutamine + 2 ATP + H2O = carbamoyl phosphate + L-glutamate + 2 ADP + phosphate + 2 H(+) [RHEA:18633]
  hydrogencarbonate + NH4(+) + 2 ATP = carbamoyl phosphate + 2 ADP + phosphate + 2 H(+) [RHEA:18029]

Sub-pathway: L-arginine from L-ornithine and carbamoyl phosphate
Step 2 of 3: argininosuccinate synthase (EC 6.3.4.5). Genes: argG (FB563_7762, A0A542SZ57), argG (FB563_5412, A0A542UMT7)
  L-citrulline + L-aspartate + ATP = 2-(N(omega)-L-arginino)succinate + AMP + diphosphate + H(+) [RHEA:10932]
Step 3 of 3: argininosuccinate lyase (EC 4.3.2.1). Genes: argH (FB563_5413, A0A542UMJ7)
  2-(N(omega)-L-arginino)succinate = fumarate + L-arginine [RHEA:24020]

Not placed at a step:
Other members. Genes: argR (FB563_5399, A0A542UMI1)
